KBase model GCF_000970205.1, a genome-scale metabolic model of Methanosarcina mazei S-6: subsystems with one or two reactions
The model file names no subsystems; reactions are grouped by the subsystem or pathway that their identifiers have in BiGG, VMH, KEGG or MetaCyc, so a group may be only a fragment of its pathway.

Biosynthesis of siderophore group nonribosomal peptides
- H2O + Isochorismate → Pyruvate + 2,3-Dihydroxy-2,3-dihydrobenzoate in the cytosol. Isochorismate pyruvate-hydrolase (EC 3.3.2.1), encoded by MSMAS_RS14765.

(aminomethyl)phosphonate degradation
- H2O + PPi → 2 Phosphate + H+ in the cytosol. diphosphate phosphohydrolase (EC 3.6.1.1), encoded by MSMAS_RS17145.

Transport, extracellular
- L-Proline [extracellular space] + Na+ [extracellular space] ⇌ L-Proline [cytosol] + Na+ [cytosol]. Na+/Proline-L symporter, encoded by MSMAS_RS12785.
- Ca2+ [extracellular space] + H+ [cytosol] → Ca2+ [cytosol] + H+ [extracellular space]. calcium transport in/out via proton antiporter (EC 2.A.19.-.-), no gene assigned.

Taurine and hypotaurine metabolism
- ATP + Acetate ⇌ ADP + Acetylphosphate in the cytosol. ATP:acetate phosphotransferase (EC 2.7.2.1, 2.7.2.15), encoded by MSMAS_RS04285.
- Phosphate + Acetyl-CoA ⇌ CoA + Acetylphosphate in the cytosol. acetyl-CoA:phosphate acetyltransferase (EC 2.3.1.8), encoded by pta.

Purine and Pyrimidine Biosynthesis
- S-Dihydroorotate + Menaquinone 8 → Orotate + Menaquinol 8 in the cytosol. dihydroorotic acid (menaquinone-8) (EC 1.3.3.1), encoded by MSMAS_RS15585 and MSMAS_RS15590.

Peptidoglycan Metabolism
- ATP + NH3 + Undecaprenyl-diphospho-N-acetylmuramoyl-(N-acetylglucosamine)-L-alanyl-D-glutamyl-L-lysyl-D-alanyl-D-alanine → ADP + Phosphate + H+ + Undecaprenyl-diphospho-N-acetylmuramoyl-(N-acetylglucosamine)-L-alanyl-D-glutaminyl-L-lysyl-D-alanyl-D-alanine in the cytosol. Undecaprenyl-diphospho-N-acetylmuramoyl-(N-acetylglucosamine)- (EC 6.3.1.2), encoded by glnA and MSMAS_RS07970.

Synthesis and degradation of ketone bodies
- H2O + Acetyl-CoA + Acetoacetyl-CoA → CoA + H+ + HMG-CoA in the cytosol. acetyl-CoA:acetoacetyl-CoA C-acetyltransferase (thioester-hydrolysing, carboxymethyl-forming) (EC 2.3.3.10, 4.1.3.5), encoded by MSMAS_RS02285.

Pentose and glucuronate interconversions
- UTP + Glucose-1-phosphate ⇌ PPi + UDP-glucose in the cytosol. UTP:alpha-D-glucose-1-phosphate uridylyltransferase (EC 2.7.7.9), encoded by galU.

superpathway of chorismate metabolism
- H2O + GTP → Formate + H+ + 7,8-Dihydroneopterin 3'-triphosphate in the cytosol. GTP 7,8-8,9-dihydrolase (EC 3.5.4.16), encoded by mptA.
- 1-4-Dihydroxy-2-naphthoate + Farnesylfarnesylgeraniol → CO2 + PPi + 2-Demethylmenaquinol 8 in the cytosol. 1,4-dihydroxy-2-naphthoate octaprenyltransferase (EC 2.5.1.74), no gene assigned.

Lysine degradation
- 2-Oxo-6-aminocaproate → H2O + H+ + delta1-Piperideine-2-carboxylate in the cytosol. 6-Amino-2-oxohexanoate cyclation, no gene assigned.
- L-Lysine ⇌ L-beta-Lysine in the cytosol. L-Lysine 2,3-aminomutase (EC 5.4.3.2), encoded by kamA.

Galactose metabolism
- UDP-glucose ⇌ UDP-galactose in the cytosol. UDPglucose 4-epimerase (EC 5.1.3.2), encoded by MSMAS_RS00630 and MSMAS_RS00890.
- UTP + D-Galactose 1-phosphate ⇌ PPi + UDP-galactose in the cytosol. UTP:alpha-D-galactose-1-phosphate uridylyltransferase (EC 2.7.7.10), encoded by MSMAS_RS03830.

Oxidoreduction of electron transfer metabolites
- NADH [cytosol] + 4.5 H+ [cytosol] + Ubiquinone-8 [cytosol] ⇌ NAD [cytosol] + 3.5 H+ [extracellular space] + Ubiquinol-8 [cytosol]. NADH dehydrogenase (ubiquinone-8 & 3.5 protons) (EC 1.6.5.3), encoded by MSMAS_RS01235 and MSMAS_RS11860 and fpoB and fpoH and fpoN and fpoM and fpoD and fpoK and fpoL and fpoA.

Starch and sucrose metabolism
- beta-D-Glucose 1-phosphate ⇌ beta-D-Glucose 6-phosphate in the cytosol. beta-D-Glucose 1-phosphate 1,6-phosphomutase (EC 5.4.2.6), encoded by MSMAS_RS16150 and MSMAS_RS03285.

rubber biosynthesis
- Isopentenyldiphosphate + Farnesyldiphosphate → PPi + H+ + trans,trans,cis-Geranylgeranyl diphosphate in the cytosol. Farnesyl diphosphate:Isopentenyl diphosphate farnesyl cistransferase (EC 2.5.1.-), encoded by MSMAS_RS01140 and MSMAS_RS06970.

Glutathione metabolism
- H2O + Cys-Gly ⇌ Glycine + L-Cysteine in the cytosol. L-cysteinylglycine dipeptidase (EC 3.4.11.1, 3.4.11.2, 3.4.11.23), encoded by map or MSMAS_RS05395 or pepD.
- L-Glutamate + Cys-Gly → H2O + GSH in the cytosol. glutathione gamma-glutamylaminopeptidase (EC 2.3.2.2, 3.4.19.13), no gene assigned.

adenosylcobalamin biosynthesis II (aerobic)
- S-Adenosyl-L-methionine + UroporphyrinogenIII ⇌ S-Adenosyl-homocysteine + H+ + Precorrin 1 in the cytosol. S-adenosyl-L-methionine:uroporphyrinogen-III C-methyltransferase (EC 2.1.1.107), encoded by cobA.
- S-Adenosyl-L-methionine + Precorrin 1 ⇌ S-Adenosyl-homocysteine + Precorrin 2 in the cytosol. S-adenosyl-L-methionine:precorrin-1 C-methyltransferase (EC 2.1.1.107), encoded by cobA.

Butanoate metabolism
- ATP + CoA + Acetoacetate → PPi + AMP + H+ + Acetoacetyl-CoA in the cytosol. Acetoacetate:CoA ligase (AMP-forming) (EC 6.2.1.16), encoded by MSMAS_RS03690 and MSMAS_RS12330.

aerobic respiration I (cytochrome c)
- NADH + H+ + Ubiquinone-8 → NAD + Ubiquinol-8 in the cytosol. dihydronicotinamide adenine dinucleotide-coenzyme Q reductase (EC 1.6.5.2, 1.6.5.3, 1.6.5.9), encoded by MSMAS_RS14500.

Benzoate degradation
- H+ + 4-Carboxymuconolactone → CO2 + 3-oxoadipate-enol-lactone in the cytosol. 4-Carboxymuconolactone carboxy-lyase (EC 4.1.1.44), encoded by MSMAS_RS06310 and MSMAS_RS08120 and MSMAS_RS13105 and MSMAS_RS02420 and MSMAS_RS09620.

long-chain fatty acid activation
- ATP + CoA + ocdca ⇌ PPi + AMP + H+ + strcoa in the cytosol. acyl-coenzyme A ligase (EC 6.2.1.3), encoded by MSMAS_RS03690 and MSMAS_RS12330.
- ATP + CoA + Myristic acid → PPi + AMP + H+ + Myristoyl-CoA in the cytosol. acyl-coenzyme A ligase (EC 6.2.1.3), encoded by MSMAS_RS03690 and MSMAS_RS12330.

Central Metabolism
- CO2 + H+ + Succinyl-CoA + Reducedferredoxin ⇌ CoA + 2-Oxoglutarate + Oxidizedferredoxin in the cytosol. 2-oxoglutarate synthase (rev) (EC 1.2.7.3), encoded by MSMAS_RS04660 or MSMAS_RS04665.

Channel-type facilitator
- H+ [extracellular space] + K+ [cytosol] ⇌ H+ [cytosol] + K+ [extracellular space]. potassium transport out via proton antiport (EC 2.A.37.-.-), encoded by (MSMAS_RS11775 and MSMAS_RS11765) or (MSMAS_RS05320 and trkA and trkA).

Nucleotide Metabolism
- AMP + Triphosphate ⇌ ADP + PPi in the cytosol. adenylate kinase (Inorganic triphosphate), encoded by MSMAS_RS13515.

arsenic detoxification (mammals)
- Arsenite [cytosol] ⇌ Arsenite [extracellular space]. arsenite transporter via uniport, encoded by MSMAS_RS01325.

Aminobenzoate degradation
- H2O + 4-Nitrophenyl phosphate → Phosphate + PNP in the cytosol. 4-Nitrophenyl phosphate phosphohydrolase (EC 3.1.3.1, 3.1.3.2, 3.1.3.41), encoded by MSMAS_RS03900.

superpathway of histidine, purine, and pyrimidine biosynthesis
- S-Dihydroorotate + Ubiquinone-8 → Orotate + Ubiquinol-8 in the cytosol. (S)-dihydroorotate:quinone oxidoreductase (EC 1.3.3.1, 1.3.5.2), encoded by MSMAS_RS15585 and MSMAS_RS15590.

Transport, Outer Membrane Porin
- K+ [extracellular space] ⇌ K+ [cytosol]. Potassium uptake (EC 1.A.1.-.-), encoded by MSMAS_RS07590.

Fatty acid activation
- ATP + CoA + octadecenoate → PPi + AMP + Octadecenoyl-CoA in the cytosol. fatty-acid--CoA ligase (octadecenoate), encoded by MSMAS_RS03690 and MSMAS_RS12330.

Phenylalanine metabolism
- 2-Oxoglutarate + L-Phenylalanine ⇌ L-Glutamate + Phenylpyruvate in the cytosol. L-Phenylalanine:2-oxoglutarate aminotransferase (EC 2.6.1.1, 2.6.1.5, 2.6.1.57), encoded by (MSMAS_RS14065 and MSMAS_RS12460) or hisC.

Fatty Acid Metabolism
- 2 H2O + NADP + Octadecenoyl-CoA → NADPH + O2 + 2 H+ + strcoa in the cytosol. stearoyl-CoA desaturase (n-C18:0CoA -> n-C18:1CoA), no gene assigned.

Fatty acid synthesis
- 8 H2O + 16 NADP + 7 CO2 + 7 ACP + Octadecanoyl-ACP → 16 NADPH + 15 H+ + Acetoacetyl-ACP + 7 Malonyl-acyl-carrierprotein- in the cytosol. Fatty acid biosynthesis (n-C18:0), no gene assigned.

Cell Envelope Biosynthesis
- H2O + Tetradecenoyl-CoA → CoA + 2 H+ + tetradecenoate in the cytosol. fatty-acid-CoA thioesterase (tetradecenoate), no gene assigned.
- ATP + ACP + tetradecenoate → PPi + AMP + 2 H+ + Tetradecenoyl-ACP in the cytosol. acyl-[acyl-carrier-protein] synthetase  (n-C14:1) (EC 6.2.1.20), no gene assigned.

D-Alanine metabolism
- L-Alanine → D-Alanine in the cytosol. alanine racemase (EC 5.1.1.1), no gene assigned.
- ATP + 2 D-Alanine → ADP + Phosphate + H+ + Ala-Ala in the cytosol. D-AlanineD-Alanine ligase (ADP-forming) (EC 6.3.2.4), no gene assigned.

L-isoleucine degradation I
- NAD + CoA + 3MOP → NADH + CO2 + 2-Methylbutyryl-CoA in the cytosol. (S)-3-methyl-2-oxopentanoate:NAD+ 2-oxidoreductase (CoA-methylbutanoylating) (EC 1.2.1.-, 1.2.1.25), no gene assigned.

Valine, leucine, and isoleucine metabolism
- NAD + 2-Isopropylmalate → NADH + CO2 + 4MOP in the cytosol. 3-isopropylmalate dehydrogenase, no gene assigned.

Lipid A-core biosynthesis (E. coli K-12)
- 3 H+ + kdo2-lipid a + ADP-L-glycero-D-manno-heptose → ADP + heptosyl-kdo2-lipidA in the cytosol. heptosyltransferase I (LPS core synthesis) (EC 2.4.-.-), no gene assigned.
- ADP-L-glycero-D-manno-heptose + heptosyl-kdo2-lipidA → ADP + heptosyl-heptosyl-kdo2-lipidA in the cytosol. heptosyltransferase II (LPS core synthesis) (EC 2.-.-.-), no gene assigned.

L-leucine degradation I
- NAD + CoA + 4MOP → NADH + CO2 + Isovaleryl-CoA in the cytosol. 4-methyl-2-oxopentanoate:NAD+ oxidoreductase (CoA-mehtylpropanoylating) (EC 1.2.1.25), no gene assigned.

Caffeine metabolism
- H2O + NAD + Formaldehyde + XAN → NADH + O2 + H+ + 3-Methylxanthine in the cytosol. rxn07757 (EC 1.13.12.-), no gene assigned.
- H2O + NADP + Formaldehyde + 3-Methylxanthine → NADPH + O2 + H+ + Theophylline in the cytosol. rxn07764 (EC 1.13.12.-), no gene assigned.

Lipids
- 12 NADPH + Acetyl-CoA + 17 H+ + 6 Malonyl-CoA → 5 H2O + 12 NADP + 7 CoA + 6 CO2 + Myristic acid in the cytosol. b-ketoacyl synthetase (n-C14:0), no gene assigned.

Biotin metabolism
- ATP + CoA + Pimelate → PPi + AMP + H+ + Pimeloyl-CoA in the cytosol. 6-Carboxyhyxanoate:CoA ligase (AMP-forming) (EC 6.2.1.14), no gene assigned.

L-lysine biosynthesis I
- Pyruvate + L-Aspartate4-semialdehyde → 2 H2O + H+ + Dihydrodipicolinate in the cytosol. L-Aspartate-4-semialdehyde hydro-lyase (adding pyruvate and cyclizing) (EC 4.2.1.52), no gene assigned.

superpathway of phospholipid biosynthesis I (bacteria)
- Glycerol-3-phosphate + strcoa → CoA + 1-octadecanoyl-sn-glycerol 3-phosphate in the cytosol. acyl-CoA:sn-glycerol-3-phosphate 1-O-acyltransferase (EC 2.3.1.15), no gene assigned.

Citric Acid Cycle
- Fumarate + 2-Demethylmenaquinol 8 → Succinate + 2-Demethylmenaquinone 8 in the cytosol. fumarate reductase (EC 1.3.99.1), no gene assigned.

Carbon fixation in photosynthetic organisms
- Phosphate + D-fructose-6-phosphate → H2O + Acetylphosphate + D-Erythrose4-phosphate in the cytosol. D-fructose-6-phosphate D-erythrose-4-phosphate-lyase (adding phosphate; acetyl-phosphate-forming) (EC 4.1.2.22), no gene assigned.

Teichoic acid biosynthesis
- Isopentenyldiphosphate + all-trans-Hexaprenyl diphosphate → PPi + H+ + all-trans-Heptaprenyl diphosphate in the cytosol. trans-hexaprenyltranstransferase (EC 2.5.1.-, 2.5.1.30), no gene assigned.

superpathway of (Kdo)2-lipid A biosynthesis
- D-Ribulose5-phosphate → D-Arabinose5-phosphate in the cytosol. D-arabinose-5-phosphate aldose-ketose-isomerase (EC 5.3.1.13), no gene assigned.

Threonine and Lysine Metabolism
- NADPH + NH3 + 2 H+ + tetrahydrodipicolinate → NADP + meso-2,6-Diaminopimelate in the cytosol. diaminopimelate dehydrogenase, no gene assigned.

Toluene degradation
- H2O + NAD + p-Hydroxybenzaldehyde → NADH + 2 H+ + 4-Hydroxybenzoate in the cytosol. 4-hydroxybenzaldehyde:NAD+ oxidoreductase (EC 1.2.1.28, 1.2.1.64), no gene assigned.